Pathway: ABC transporters - Arabidopsis lyrata (lyrate rockcress)
KEGG pathway aly02010
Organism: Arabidopsis lyrata (lyrate rockcress) (Eukaryotes > Plants > Eudicots > Mustard family)
Genes are placed on KEGG's reference pathway by orthology. The organism may not use every step.
Only part of this genome's gene assignments is listed here.
Class: Environmental Information Processing > Membrane transport

## Genes
9316016: ABC transporter A family member 1 isoform X1 [K05643]
9303680: ABC transporter B family member 28 isoform X1 [K05657]
110224984: LOW QUALITY PROTEIN: ABC transporter B family member 11-like [K05658; EC 7.6.2.2]
9299475: ABC transporter B family member 7 [K05658; EC 7.6.2.2]
9304086: ABC transporter B family member 9 [K05658; EC 7.6.2.2]
9305710: ABC transporter B family member 2 [K05658; EC 7.6.2.2]
9306313: ABC transporter B family member 9 [K05658; EC 7.6.2.2]
9311023: ABC transporter B family member 5 isoform X1 [K05658; EC 7.6.2.2]
9311516: ABC transporter B family member 15 [K05658; EC 7.6.2.2]
9311519: ABC transporter B family member 17 [K05658; EC 7.6.2.2]
9312363: ABC transporter B family member 20 [K05658; EC 7.6.2.2]
9313172: ABC transporter B family member 18 [K05658; EC 7.6.2.2]
9313205: ABC transporter B family member 19 [K05658; EC 7.6.2.2]
9313301: putative ABC transporter B family member 8 [K05658; EC 7.6.2.2]
9314502: ABC transporter B family member 21 isoform X1 [K05658; EC 7.6.2.2]
9315868: ABC transporter B family member 6 [K05658; EC 7.6.2.2]
9316344: ABC transporter B family member 4 [K05658; EC 7.6.2.2]
9317548: ABC transporter B family member 1 [K05658; EC 7.6.2.2]
9325889: ABC transporter B family member 10 [K05658; EC 7.6.2.2]
9328175: ABC transporter B family member 11 [K05658; EC 7.6.2.2]
9329556: ABC transporter B family member 13 [K05658; EC 7.6.2.2]
9329562: ABC transporter B family member 14 [K05658; EC 7.6.2.2]
9302330: ABC transporter B family member 25, mitochondrial [K05662]
9305561: LOW QUALITY PROTEIN: ABC transporter B family member 23, mitochondrial [K05662]
9314540: ATP-binding cassette, subfamily C (CFTR/MRP), member 2 [K05666]
9319831: ABC transporter C family member 13 isoform X1 [K05674]
9302006: ABC transporter G family member 8 [K05681]
9305637: ABC transporter G family member 9 [K05681]
9305729: ABC transporter G family member 4 [K05681]
9307643: ABC transporter G family member 6 [K05681]
9307953: ABC transporter G family member 23 [K05681]
9309331: ABC transporter G family member 22 [K05681]
9312203: ABC transporter G family member 27 isoform X1 [K05681]
9312810: ABC transporter G family member 7 isoform X1 [K05681]
9312989: ABC transporter G family member 21 [K05681]
9313991: ABC transporter G family member 20 [K05681]
9314084: ABC transporter G family member 16 [K05681]
9314085: ABC transporter G family member 17 [K05681]
9314086: ABC transporter G family member 18 [K05681]
9314088: ABC transporter G family member 19 [K05681]
9315730: LOW QUALITY PROTEIN: ABC transporter G family member 2 [K05681]
9315859: ABC transporter G family member 1 [K05681]
9318876: ABC transporter G family member 26 [K05681]
9319871: ABC transporter G family member 5 [K05681]
9321485: ABC transporter G family member 15 [K05681]
9324918: ABC transporter G family member 25 [K05681]
9327703: ABC transporter G family member 13 [K05681]
9327705: ABC transporter G family member 12 [K05681]
9329032: ABC transporter G family member 11 [K05681]
9329746: ABC transporter G family member 14 [K05681]
9330494: ABC transporter G family member 10 [K05681]
9304291: ABC transporter G family member 42 isoform X1 [K08711]
9306326: ABC transporter G family member 41 isoform X1 [K08711]
9311629: ABC transporter G family member 38 [K08711]
9312275: ABC transporter G family member 37 [K08711]
9315085: ABC transporter G family member 32 [K08711]
9315675: ABC transporter G family member 34 isoform X1 [K08711]
9317144: ABC transporter G family member 31 isoform X1 [K08711]
9317567: ABC transporter G family member 33 [K08711]
9321203: ABC transporter G family member 29 [K08711]
9324229: ABC transporter G family member 36 [K08711]
9324624: ABC transporter G family member 39 [K08711]
9326171: ABC transporter G family member 40 [K08711]
9328915: ABC transporter G family member 35 [K08711]
9302960: ABC transporter D family member 1 isoform X1 [K25819; EC 7.6.2.4]
